Steroid biosynthesis in Aspergillus oryzae
Subsystem of pAo_draft (panAsp-GEM), a genome-scale metabolic model of Aspergillus oryzae. It holds 22 reactions and 22 genes.

1. Squalene synthase (r1428), EC 2.5.1.21
   2 2-trans,6-trans-farnesyl diphosphate + NADPH → 2 diphosphate + squalene + NADP(+)  (cytoplasm)
   Genes: AO090010000204

2. Squalene monooxygenase (r1429), EC 1.14.99.7
   oxygen + squalene + NADP(+) → NADPH + (S)-2,3-epoxysqualene  (cytoplasm)
   Genes: AO090701000685

3. Oxidosqualene lanosterol cyclase (r1430), EC 5.4.99.7
   (S)-2,3-epoxysqualene → lanosterol  (cytoplasm)
   Genes: AO090166000068;AO090166000067 or AO090102000611 or AO090020000194

4. Sterol 14-demethylase (r1433), EC 1.14.13.70
   lanosterol [cytoplasm] + oxygen [cytoplasm] + FADH2 [mitochondrion] → 4,4-dimethylcholesta-8,14,24-trienol [cytoplasm] + FAD [mitochondrion]
   Genes: AO090026000842;AO090026000841;AO090020000357;AO090003000205

5. C-14 sterol reductase (r1436), EC 1.3.1.70
   4,4-dimethylcholesta-8,14,24-trienol + NADPH → 14-demethyllanosterol + NADP(+)  (cytoplasm)
   Genes: AO090023000728 or AO090009000362

6. ergosta-5,7,24(28)-trien-3beta-ol,NADPH:oxygen oxidoreductase (22,23-dehydrogenating) (OtherAsp_R07506), EC 1.14.19.41
   5,7,22,24(28)-ergostatetraenol + 2 H2O + NADP(+) → hydrogen + NADPH + oxygen + 5-Dehydroepisterol  (cytoplasm)
   Genes: cluster_14448
   Note: Added from OtherAsp via addRxnsAndMets()

7. C-4 methyl sterol oxidase (r1438), EC 1.14.13.72
   14-demethyllanosterol + 3 oxygen → intermediate methylzymosterol I  (cytoplasm)
   Genes: AO090206000001 or AO090005000286 or AO090010000667;AO090010000666

8. C-3 sterol dehydrogenase (r1441), EC 1.1.1.170
   intermediate methylzymosterol I → CO2 + intermediate methylzymosterol II  (cytoplasm)
   Genes: AO090120000187

9. C-3 sterol keto reductase (r1442), EC 1.1.1.270
   intermediate methylzymosterol II + NADPH → 4alpha-methylzymosterol + NADP(+)  (cytoplasm)
   Genes: AO090003001070

10. C-4 methyl sterol oxidase (r1443), EC 1.14.13.72
   4alpha-methylzymosterol + 3 oxygen → intermediate zymosterol I  (cytoplasm)
   Genes: AO090206000001 or AO090005000286 or AO090010000667;AO090010000666

11. C-3 sterol dehydrogenase (r1446), EC 1.1.1.170
   intermediate zymosterol I → CO2 + intermediate zymosterol II  (cytoplasm)
   Genes: AO090120000187

12. C-3 sterol keto reductase (r1447), EC 1.1.1.270
   intermediate zymosterol II + NADPH → zymosterol + NADP(+)  (cytoplasm)
   Genes: AO090003001070

13. Sterol 24-c-methyltransferase (r1448), EC 2.1.1.41
   S-adenosyl-L-methionine + zymosterol → fecosterol + S-adenosyl-L-homocysteine  (cytoplasm)
   Genes: AO090012000933;AO090012000932 or AO090011000289

14. S-Adenosyl-L-methionine:zymosterol C-methyltransferase (OtherAsp_R04427), EC 2.1.1.41
   S-adenosyl-L-methionine + zymosterol ⇌ fecosterol + S-adenosyl-L-homocysteine  (cytoplasm)
   Genes: cluster_13556
   Note: Added from OtherAsp via addRxnsAndMets()

15. OtherAsp_R07481, EC 2.1.1.41
   S-adenosyl-L-methionine + Cycloartenol ⇌ S-adenosyl-L-homocysteine + 24-Methylidenecycloartanol  (cytoplasm)
   Genes: cluster_13556
   Note: Added from OtherAsp via addRxnsAndMets()

16. C-8 sterol isomerase (r1450), EC 5.-.-.-
   fecosterol → episterol  (cytoplasm)
   Genes: AO090003000904

17. C-4 methyl sterol oxidase (r1451), EC 1.14.13.72
   episterol + NADPH + oxygen → 5,7,24(28)-ergostatrienol + NADP(+)  (cytoplasm)
   Genes: AO090206000001 or AO090005000286 or AO090010000667;AO090010000666

18. Sterol C-22 desaturase (r1454), EC 1.14.14.-
   5,7,24(28)-ergostatrienol + NADPH + oxygen → 5,7,22,24(28)-ergostatetraenol + NADP(+)  (cytoplasm)
   Genes: AO090003000253;AO090003000954

19. c-24(28) sterol reductase (r1455), EC 1.3.1.71
   5,7,22,24(28)-ergostatetraenol + NADPH → ergosterol + NADP(+)  (cytoplasm)
   Genes: AO090005000559 or AO090026000130;AO090012000966;AO090012000963;AO090012000964

20. delta8,24-Cholestadien-3beta-ol delta7-delta8-isomerase (OtherAsp_R04804), EC 5.3.3.5
   zymosterol ⇌ cholesta-7,24-dien-3?-ol  (cytoplasm)
   Genes: cluster_15724
   Note: Added from OtherAsp via addRxnsAndMets()

21. 5alpha-Cholest-7-en-3beta-ol delta7-delta8-isomerase (OtherAsp_R03353), EC 5.3.3.5
   5alpha-cholest-7-en-3beta-ol ⇌ 5alpha-Cholest-8-en-3beta-ol  (cytoplasm)
   Genes: cluster_15724
   Note: Added from OtherAsp via addRxnsAndMets()

22. OtherAsp_R07484, EC 5.3.3.5
   4alpha-Methylfecosterol ⇌ 24-Methylenelophenol  (cytoplasm)
   Genes: cluster_15724
   Note: Added from OtherAsp via addRxnsAndMets()

Genes: AO090010000204, AO090701000685, AO090166000068;AO090166000067, AO090102000611, AO090020000194, AO090026000842;AO090026000841;AO090020000357;AO090003000205, AO090023000728, AO090009000362, AO090206000001, AO090005000286, AO090010000667;AO090010000666, AO090120000187, AO090003001070, AO090012000933;AO090012000932, AO090011000289, AO090003000904, AO090003000253;AO090003000954, AO090005000559, AO090026000130;AO090012000966;AO090012000963;AO090012000964, cluster_15724, cluster_13556, cluster_14448